Organism: Dictyostelium discoideum

Inferred computationally, by protein orthology, from the curated human pathway; names of forms and residue numbers follow that pathway's proteins.

Steps, following the curated links (steps without a link are placed after those that make their inputs):

Step 1: CCNK binds CDK12
CDK12 (cdk9-2) + cycK(1-580) -> CCNK:CDK12
Takes place in: nucleoplasm
Where:
  CCNK:CDK12 = complex of CDK12 (cdk9-2), cycK(1-580)
Evidence (PubMed): 22012619
Followed by: step 2

Step 2: CCNK:CDK12 binds RNA Pol II at DNA repair genes
Elongation Complex at DNA Repair Genes + CCNK:CDK12 -> CCNK:CDK12:Elongation Complex at DNA Repair Genes
Takes place in: nucleoplasm
Where:
  Elongation Complex at DNA Repair Genes = complex of FACT complex, Homologues of TCEA1, Elongin Complex, Ghost homologue of ELL, TFIIH, Hyperphosphorylated RNA Pol II at DNA repair genes
  FACT complex = complex of spt16, SSRP1
  Homologues of TCEA1 = any of TCEA1 (DDB_G0278963), TCEA1
  Elongin Complex = complex of Elongin B:C complex, Ghost homologue of Elongin A
  Elongin B:C complex = complex of TCEB1, Ghost homologue of TCEB2
  TFIIH = complex of GTF2H1, GTF2H2, GTF2H5, ERCC2 (repD), GTF2H4, CAK, GTF2H3, ERCC3 (repB)
  CAK = complex of CDK7, MNAT1, cycH
  Hyperphosphorylated RNA Pol II at DNA repair genes = complex of CTDP1 (DDB_G0271690), P-TEFb complex, DSIF complex, Ghost homologue of DNA repair genes regulated by CDK12, RNA Polymerase II holoenzyme complex (hyperphosphorylated):TFIIF complex, Ghost homologue of Nascent mRNAs of DNA repair genes regulated by CDK12, NELF complex
  P-TEFb complex = complex of Ghost homologue of CDK9, cycK(1-580)
  DSIF complex = complex of spt4, phospho-spt5
  phospho-spt5: with phosphorylated residue
  RNA Polymerase II holoenzyme complex (hyperphosphorylated):TFIIF complex = complex of RNA Polymerase II holoenzyme complex (hyperphosphorylated), TFIIF
  RNA Polymerase II holoenzyme complex (hyperphosphorylated) = complex of POLR2K, POLR2B, p-S2,S5(CTD)-POLR2A (polr2a), POLR2H, POLR2L, POLR2C, POLR2J, POLR2F, POLR2D, POLR2G, POLR2I (rpb9), POLR2E
  p-S2,S5(CTD)-POLR2A (polr2a): with O-phospho-L-serine at 1843, O-phospho-L-serine at 1847, O-phospho-L-serine at 1850, O-phospho-L-serine at 1857, O-phospho-L-serine at 1861, O-phospho-L-serine at 1864, O-phospho-L-serine at 1868, O-phospho-L-serine at 1871, O-phospho-L-serine at 1875, O-phospho-L-serine at 1878, O-phospho-L-serine at 1882, O-phospho-L-serine at 1889, O-phospho-L-serine at 1892, O-phospho-L-serine at 1896, O-phospho-L-serine at 1899, O-phospho-L-serine at 1906, O-phospho-L-serine at 1910, O-phospho-L-serine at 1913, O-phospho-L-serine at 1917, O-phospho-L-serine at 1920, O-phospho-L-serine at 1924, O-phospho-L-serine at 1927, O-phospho-L-serine at 1931, O-phospho-L-serine at 1934
  TFIIF = complex of GTF2F2, GTF2F1
  NELF complex = complex of Ghost homologue of NELFE, Ghost homologue of NELFA, NELFCD (DDB_G0268678), NELFB (DDB_G0284195)
  CCNK:CDK12:Elongation Complex at DNA Repair Genes = complex of Elongation Complex at DNA Repair Genes, CCNK:CDK12
Evidence (PubMed): 22012619, 25561469, 25712099, 25429106
Followed by: step 3

Step 3: CDK12 phosphorylates RNA Pol II CTD at DNA repair genes
CCNK:CDK12:Elongation Complex at DNA Repair Genes + ATP -> ADP + CCNK:CDK12:CDK12-Phosphorylated Elongation Complex at DNA repair genes
Takes place in: nucleoplasm
Enzyme or catalyst: CCNK:CDK12:Elongation Complex at DNA Repair Genes, cyclin-dependent protein serine/threonine kinase activity (active unit: CCNK:CDK12) (EC 2.7.11.22)
Where:
  CCNK:CDK12:CDK12-Phosphorylated Elongation Complex at DNA repair genes = complex of CDK12-Phosphorylated Elongation Complex, CCNK:CDK12
  CDK12-Phosphorylated Elongation Complex = complex of FACT complex, Homologues of TCEA1, CDK12-phosphorylated RNA Pol II at DNA repair genes, Elongin Complex, Ghost homologue of ELL, TFIIH
  CDK12-phosphorylated RNA Pol II at DNA repair genes = complex of CTDP1 (DDB_G0271690), P-TEFb complex, DSIF complex, Ghost homologue of DNA repair genes regulated by CDK12, p-3S-RNA Pol II:TFIIF, Ghost homologue of Nascent mRNAs of DNA repair genes regulated by CDK12, NELF complex
  p-3S-RNA Pol II:TFIIF = complex of TFIIF, RNA Polymerase II holoenzyme complex phosphorylated by CDK12
  RNA Polymerase II holoenzyme complex phosphorylated by CDK12 = complex of POLR2K, POLR2B, POLR2H, p-3S-POLR2A (polr2a), POLR2L, POLR2C, POLR2J, POLR2F, POLR2D, POLR2G, POLR2I (rpb9), POLR2E
  p-3S-POLR2A (polr2a): with 3 x O-phospho-L-serine
Evidence (PubMed): 24662513, 22012619, 25561469, 25429106, 22988298

Step 4: CCNK binds CDK13
CDK13 (cdk9-2) + cycK(1-580) -> CCNK:CDK13
Takes place in: nucleoplasm
Where:
  CCNK:CDK13 = complex of CDK13 (cdk9-2), cycK(1-580)
Evidence (PubMed): 22012619

Members (36): DDB_G0268678, DDB_G0271690, DDB_G0278963, DDB_G0284195, cdk7, cdk9-2, cycH, cycK, gtf2f1, gtf2f2, gtf2h1, gtf2h2, gtf2h3, gtf2h4, gtf2h5, mnat1, polr2a, polr2b, polr2c, polr2d, polr2e, polr2f, polr2g, polr2h, polr2j, polr2k, polr2l, repB, repD, rpb9, spt16, spt4, spt5, ssrp1, tcea1, tceb1

Pathway: TP53 Regulates Transcription of DNA Repair Genes
Reactome R-DDI-6796648

Part of: Transcriptional Regulation by TP53

Evidence (PubMed): 11350971, 20096807, 11988847, 12170774, 10984493, 15781865, 23139867, 9063748, 24662513, 22012619, 9858527, 18187580, 25712099, 12771027, 11971958, 26773055, 25429106, 22988298